EMBL GEMs Thermoanaerobacter cellulolyticus NA10: 4 hydroxyphenylacetate catabolism
Organism: Thermoanaerobacter cellulolyticus NA10
5 reactions and 2 genes.
The model file names no subsystems; reactions are grouped by the subsystem or pathway that their identifiers have in BiGG, VMH, KEGG or MetaCyc, so a group may be only a fragment of its pathway.

1. 4 hydroxyphenylacetate 3 monooxygenase nadh (HPA3MO), EC 1.14.14.9
   H+ + Nicotinamide adenine dinucleotide - reduced + O2 + 4-Hydroxyphenylacetate -> H2O + Nicotinamide adenine dinucleotide + 3-4-Dihydroxyphenylacetate  (cytosol)
   Genes: WP_045166184.1

2. 3 4 dihydroxyphenylacetate 2 3 dioxygenase (DHPDO), EC 1.13.11.15
   O2 + 3-4-Dihydroxyphenylacetate -> H+ + 2-Hydroxy-5-carboxymethylmuconate-Semialdehyde  (cytosol)

3. 4 carboxy 2 hydroxymuconate 6 semialdehyde dehydrogenase (CMCMSAD), EC 1.2.1.60
   H2O + Nicotinamide adenine dinucleotide + 2-Hydroxy-5-carboxymethylmuconate-Semialdehyde -> 2 H+ + Nicotinamide adenine dinucleotide - reduced + 5-Carboxymethyl-2-hydroxymuconate  (cytosol)

4. 5 carboxymethyl 2 hydroxymuconate delta isomerase (CMHMI), EC 5.3.3.10
   5-Carboxymethyl-2-hydroxymuconate -> 5-Carboxy-2-oxohept-3-enedioate  (cytosol)

5. 5 carboxy 2 oxohept 3 enedioate decarboxylation (OPTCCL)
   H+ + 5-Carboxy-2-oxohept-3-enedioate -> CO2 + 2-Hydroxyhepta-2-4-dienedioate  (cytosol)
   Genes: WP_045165187.1